A pathway in Mus musculus.

How the pathway is wired:
- Acrylamide (AA) + Valine -> AA-Val
- Acrylamide (AA) -> Glycidamide (GA) (catalysed by Cyp2e1)
- Acrylamide (AA) + Glutathione -> AA-GSH
- Glycidamide (GA) + Valine -> GA-Val
- Glycidamide (GA) -> N7-GA-Guanine
- Glycidamide (GA) -> N3-GA-Adenosine
- Glycidamide (GA) + Glutathione -> GA-GSH
- GA-GSH -> GAMA
- AA-GSH -> AAMA

Members (1): Cyp2e1

Compounds: Acrylamide (AA), AAMA, N7-GA-Guanine, AA-GSH, Glutathione, AA-Val, Valine, Glycidamide (GA), GAMA, GA-Val, N3-GA-Adenosine, GA-GSH

Pathway name: Acrylamide biotransformation and exposure biomarkers
Organism: Mus musculus. WikiPathways WP4233.
This pathway was inferred from Homo sapiens pathway WP4233.gpml (WP4233_r140855) with a 100.0% conversion rate.
Classified as: kidney cell; glutathione conjugates processing - the mercapturic acid pathway; phase I biotransformation pathway via cytochrome P450; classic metabolic pathway; hepatocyte

Acrylamide (AA) is absorbed from the gastrointestinal tract and is converted to toxic glycidamide (GA) by cytochrome P450 2E1. Both AA and GA are coupled with glutathione (GSH) in the liver to form conjugates that are metabolized in the kidney and urinary tract to form modified merbapturic acids (AAMA and GAMA) that serve as biomarkers for AA in urine. Meanwhile, haemoglobin adducts are formed in the blood, including AA-Valine and GA-Valine. Genotoxic and carcinogenic activity is mediated by GA and the formation of DNA adducts with guanine and adenosine.

Diagram labels: Blood biomarkers; Genotoxicity and carcinogenicity; Liver; DNA; Urinary biomarkers; Kidney and Urinary Tract
References:
- Rietjens IMCM et al. (2018) Exposure assessment of process-related contaminants in food by biomarker monitoring. Arch Toxicol. PMID 29302712